# Vesicle trafficking > post-Golgi trafficking > vesicle tethering > RAB-GTPase activities > A-class RAB GTPase

Organism: Coffea canephora
Source: MapMan bin assignment (PLAZA 5.0)

Genes assigned to this bin (16):
Cc01_g13480, Cc01_g16300, Cc02_g07250, Cc02_g14210, Cc02_g15560, Cc02_g23350, Cc02_g27510, Cc02_g39730, Cc03_g09660, Cc03_g10260, Cc04_g06370, Cc05_g07940, Cc05_g08590, Cc06_g16380, Cc07_g14760, Cc09_g00680

Identifier: 22.3.4.1.1
Parent bin: Vesicle trafficking > post-Golgi trafficking > vesicle tethering > RAB-GTPase activities
